Styrene degradation in Burkholderia multivorans (strain ATCC 17616 / 249)
Subsystem of Path2Models BMID000000140961, a genome-scale metabolic model of Burkholderia multivorans (strain ATCC 17616 / 249). It holds 9 reactions and 26 genes.
The model assigns no subsystems; reactions are grouped by the KEGG pathway of their KEGG reaction, so a group may be only a fragment of its pathway. Arrows are two-way because the pipeline did not curate directions.

1. 4-Maleylacetoacetate cis-trans-isomerase, EC 5.2.1.2
   4-maleylacetoacetate <=> 4-fumarylacetoacetate(2-)  (intracellular)
   Genes: Bmul_4440 or MetaCyc_GIYO_4066_MONOMER or MetaCyc_GIYO_2762_MONOMER

2. 4-fumarylacetoacetate fumarylhydrolase, EC 3.7.1.2
   H2O + 4-fumarylacetoacetate(2-) <=> H(+) + acetoacetate + fumarate(2-)  (intracellular)
   Genes: Bmul_0392 or Bmul_2562 or MetaCyc_GIYO_5711_MONOMER or MetaCyc_GIYO_3925_MONOMER or MetaCyc_GIYO_4918_MONOMER or MetaCyc_GIYO_5238_MONOMER or MetaCyc_GIYO_2860_MONOMER or MetaCyc_GIYO_676_MONOMER

3. Homogentisate:oxygen 1,2-oxidoreductase (decyclizing), EC 1.13.11.5
   H(+) + 4-maleylacetoacetate <=> homogentisate + dioxygen  (intracellular)
   Genes: Bmul_2563 or MetaCyc_GIYO_675_MONOMER

4. Phenylacetaldehyde:NAD+ oxidoreductase, EC 1.2.1.39, 1.2.1.5
   H2O + phenylacetaldehyde + NAD(+) <=> 2 H(+) + NADH(2-) + phenylacetate  (intracellular)
   Genes: Bmul_3586

5. 2-phenylacetamide amidohydrolase, EC 3.5.1.4
   H(+) + H2O + 2-phenylacetamide <=> H(+) + NH4(+) + phenylacetate  (intracellular)
   Genes: Bmul_0183 or Bmul_4003 or Bmul_5086

6. phenylacetonitrile aminohydrolase, EC 3.5.5.1
   2 H2O + phenylacetonitrile <=> NH4(+) + phenylacetate  (intracellular)
   Genes: Bmul_2644 or Bmul_2680

7. R05551, EC 3.5.1.4, 3.5.1.49
   H2O + acrylamide <=> acrylate + NH4(+)  (intracellular)
   Genes: Bmul_0183 or Bmul_4003 or Bmul_5086 or MetaCyc_GIYO_3762_MONOMER or MetaCyc_GIYO_868_MONOMER or MetaCyc_GIYO_1273_MONOMER or MetaCyc_GIYO_3428_MONOMER or MetaCyc_GIYO_4417_MONOMER or MetaCyc_GIYO_4498_MONOMER or MetaCyc_GIYO_3079_MONOMER

8. Acrylonitrile aminohydrolase, EC 3.5.5.1, 3.5.5.5, 3.5.5.7
   H(+) + 2 H2O + acrylonitrile <=> H(+) + acrylate + NH4(+)  (intracellular)

9. acrylamide hydro-lyase, EC 4.2.1.66, 4.2.1.84
   H2O + acrylonitrile <=> acrylamide  (intracellular)

Genes: Bmul_4440, MetaCyc_GIYO_4066_MONOMER, MetaCyc_GIYO_2762_MONOMER, Bmul_2563, MetaCyc_GIYO_675_MONOMER, Bmul_0392, Bmul_2562, MetaCyc_GIYO_5711_MONOMER, MetaCyc_GIYO_3925_MONOMER, MetaCyc_GIYO_4918_MONOMER, MetaCyc_GIYO_5238_MONOMER, MetaCyc_GIYO_2860_MONOMER, MetaCyc_GIYO_676_MONOMER, Bmul_3586, Bmul_0183, Bmul_4003, Bmul_5086, Bmul_2644, Bmul_2680, MetaCyc_GIYO_3762_MONOMER, MetaCyc_GIYO_868_MONOMER, MetaCyc_GIYO_1273_MONOMER, MetaCyc_GIYO_3428_MONOMER, MetaCyc_GIYO_4417_MONOMER, MetaCyc_GIYO_4498_MONOMER, MetaCyc_GIYO_3079_MONOMER